One subsystem of EMBL GEMs Sphaerochaeta coccoides DSM 17374, a genome-scale metabolic model of Sphaerochaeta coccoides DSM 17374: 6 reactions and 7 genes.
The model file names no subsystems; reactions are grouped by the subsystem or pathway that their identifiers have in BiGG, VMH, KEGG or MetaCyc, so a group may be only a fragment of its pathway.

- 2-Oxoglutarate + L-Alanine <=> L-Glutamate + Pyruvate in the cytosol. L-alanine transaminase (EC 2.6.1.2), encoded by WP_013739661.1.
- 2-Oxoglutarate + L-Aspartate <=> L-Glutamate + Oxaloacetate in the cytosol. Aspartate transaminase (EC 2.6.1.1), encoded by WP_013738834.1 or WP_013739399.1 or WP_013739661.1.
- 4-Phospho-L-aspartate + H+ + NADPH => L-Aspartate 4-semialdehyde + NADP+ + Phosphate in the cytosol. Aspartate semialdehyde dehydrogenase  irreversible (EC 1.2.1.11), encoded by WP_013739922.1.
- L-Asparagine + H2O => L-Aspartate + Ammonium in the cytosol. L-asparaginase (EC 3.5.1.38), encoded by WP_013738896.1.
- L-Aspartate + ATP + L-Glutamine + H2O => AMP + L-Asparagine + L-Glutamate + H+ + Diphosphate in the cytosol. Asparagine synthase (glutamine-hydrolysing) (EC 6.3.5.4), encoded by WP_013740360.1.
- L-Aspartate + ATP + Ammonium => AMP + L-Asparagine + H+ + Diphosphate in the cytosol. Asparagine synthetase (EC 6.3.1.1), encoded by WP_013740147.1.

Genes: WP_013739661.1, WP_013739922.1, WP_013738896.1, WP_013740360.1, WP_013740147.1, WP_013738834.1, WP_013739399.1

Subsystem: Alanine and Aspartate Metabolism